MapMan bin: Photosynthesis > calvin cycle > glyceraldehyde 3-phosphate dehydrogenase
Species: Zoysia japonica ssp. nagirizaki
Database: MapMan bin assignment (PLAZA 5.0)
Identifier: 1.2.3
Parent bin: Photosynthesis > calvin cycle

Genes assigned to this bin (4):
Zjn_sc00002.1.g15810.1.am.mk, Zjn_sc00058.1.g00930.1.am.mk, Zjn_sc00006.1.g01560.1.sm.mk, Zjn_sc00003.1.g13690.1.am.mk
